Pathway: RNA polymerase - Colletotrichum higginsianum
KEGG pathway chig03020
Organism: Colletotrichum higginsianum (Eukaryotes > Fungi > Ascomycetes > Sordariomycetes)
Genes are placed on KEGG's reference pathway by orthology. The organism may not use every step.
Only part of this genome's gene assignments is listed here.
Class: Genetic Information Processing > Transcription

Genes:
- CH63R_12827: DNA-directed RNA polymerase [K02999; EC 2.7.7.6]
- CH63R_13980: DNA-directed RNA polymerase subunit [K03000]
- CH63R_01094: DNA-directed RNA polymerase [K03002; EC 2.7.7.6]
- CH63R_08570: RNA polymerase Rpb7-like domain-containing protein [K03004]
- CH63R_02243: A49-like RNA polymerase I associated factor [K03005]
- CH63R_05837: DNA-directed RNA polymerase II subunit RPB1 [K03006; EC 2.7.7.6]
- CH63R_05723: DNA-directed RNA polymerases n 8 kDa subunit superfamily [K03007]
- CH63R_04218: DNA-directed RNA polymerase ii subunit rpb11 [K03008]
- CH63R_00031: DNA directed RNA polymerase [K03009]
- CH63R_09421: DNA-directed RNA polymerase II subunit RPB2 [K03010; EC 2.7.7.6]
- CH63R_10230: RNA polymerase Rpb3/RpoA insert domain-containing protein [K03011]
- CH63R_11826: RNA polymerase Rpb4 [K03012]
- CH63R_04754: RNA polymerase Rpb5 domain-containing protein [K03013]
- CH63R_02766: RNA polymerase Rpb6 [K03014]
- CH63R_00572: RNA polymerase ii subunit 7 [K03015]
- CH63R_07700: RNA polymerase Rpb8 [K03016]
- CH63R_03494: DNA-directed RNA polymerase subunit [K03017]
- CH63R_09457: DNA-directed RNA polymerase [K03018; EC 2.7.7.6]
- CH63R_02350: DNA-directed RNA polymerase i and iii 14 kDa polypeptide [K03020]
- CH63R_12934: DNA-directed RNA polymerase [K03021; EC 2.7.7.6]
- CH63R_11674: RNA polymerase III subunit Rpc25 [K03022]
- CH63R_12671: RNA polymerase III subunit RPC82 [K03023]
- CH63R_05201: DNA-directed RNA polymerase III subunit [K03024]
- CH63R_05528: RNA polymerase Rpc34 subunit [K03025]
- CH63R_04453: RNA polymerase III RPC4 [K03026]
- CH63R_00419: RNA polymerase Rpb3/RpoA insert domain-containing protein [K03027]
- CH63R_13594: DNA-directed RNA polymerase III complex subunit Rpc37 [K14721]
- CH63R_10156: RNA polymerase III subunit C17 [K25304]
